# Glycolysis / Gluconeogenesis - Xenorhabdus nematophila ATCC 19061
KEGG pathway xne00010
Organism: Xenorhabdus nematophila ATCC 19061 (Prokaryotes > Bacteria > Enterobacteria > Xenorhabdus)
The steps and any description are KEGG's general ones. This genome's genes are matched to them by orthology.
Class: Metabolism > Carbohydrate metabolism

[Glycolysis (Embden-Meyerhof pathway), glucose => pyruvate (module M00001, complete in this genome)]
1. alpha-D-Glucose => alpha-D-Glucose 6-phosphate. ATP + alpha-D-Glucose <=> ADP + alpha-D-Glucose 6-phosphate (R01786, EC 2.7.1.2). Catalysed by glucokinase: glk (XNC1_3909).
2. alpha-D-Glucose 6-phosphate <=> D-Fructose 6-phosphate (R13199, EC 5.3.1.9). Catalysed by glucose-6-phosphate isomerase: pgi (XNC1_3940).
3. D-Fructose 6-phosphate => D-Fructose 1,6-bisphosphate. ATP + D-Fructose 6-phosphate <=> ADP + D-Fructose 1,6-bisphosphate (R00756, EC 2.7.1.11). Catalysed by 6-phosphofructokinase 1: pfkA (XNC1_0100).
4. D-Fructose 1,6-bisphosphate <=> Glycerone phosphate + D-Glyceraldehyde 3-phosphate (R01068, EC 4.1.2.13). Catalysed by fructose-bisphosphate aldolase, class II: fbaA (XNC1_3025); fructose-bisphosphate aldolase, class I: fbaB (XNC1_2688).
5. Glycerone phosphate <=> D-Glyceraldehyde 3-phosphate. D-Glyceraldehyde 3-phosphate <=> Glycerone phosphate (R01015, EC 5.3.1.1). Catalysed by triosephosphate isomerase (TIM): tpiA (XNC1_0208).
6. D-Glyceraldehyde 3-phosphate <=> 3-Phospho-D-glyceroyl phosphate. D-Glyceraldehyde 3-phosphate + Orthophosphate + NAD+ <=> 3-Phospho-D-glyceroyl phosphate + NADH + H+ (R01061, EC 1.2.1.12). Catalysed by glyceraldehyde 3-phosphate dehydrogenase (phosphorylating): gapA (XNC1_2510).
7. 3-Phospho-D-glyceroyl phosphate <=> 3-Phospho-D-glycerate. ATP + 3-Phospho-D-glycerate <=> ADP + 3-Phospho-D-glyceroyl phosphate (R01512, EC 2.7.2.3). Catalysed by phosphoglycerate kinase: pgk (XNC1_3026).
8. 3-Phospho-D-glycerate <=> 2-Phospho-D-glycerate. 2-Phospho-D-glycerate <=> 3-Phospho-D-glycerate (R01518, EC 5.4.2.11). Catalysed by 2,3-bisphosphoglycerate-dependent phosphoglycerate mutase: gpmA (XNC1_1425); 2,3-bisphosphoglycerate-dependent phosphoglycerate mutase: ytjC (XNC1_0687).
9. 2-Phospho-D-glycerate <=> Phosphoenolpyruvate. 2-Phospho-D-glycerate <=> Phosphoenolpyruvate + H2O (R00658, EC 4.2.1.11). Catalysed by enolase 1/2/3: eno (XNC1_0878).
10. Phosphoenolpyruvate => Pyruvate. ATP + Pyruvate <=> ADP + Phosphoenolpyruvate (R00200, EC 2.7.1.40). Catalysed by pyruvate kinase: pykF (XNC1_1869), pykA (XNC1_2171).

[Gluconeogenesis, oxaloacetate => fructose-6P (module M00003, complete in this genome)]
1. Oxaloacetate => Phosphoenolpyruvate. ATP + Oxaloacetate <=> ADP + Phosphoenolpyruvate + CO2 (R00341, EC 4.1.1.49). Catalysed by phosphoenolpyruvate carboxykinase (ATP): pck (XNC1_4596).
2. Phosphoenolpyruvate <=> 2-Phospho-D-glycerate. Reaction R00658 (eno), as in step 9 of module M00001.
3. 2-Phospho-D-glycerate <=> 3-Phospho-D-glycerate. Reaction R01518 (gpmA, ytjC), as in step 8 of module M00001.
4. 3-Phospho-D-glycerate <=> 3-Phospho-D-glyceroyl phosphate. Reaction R01512 (pgk), as in step 7 of module M00001.
5. 3-Phospho-D-glyceroyl phosphate <=> D-Glyceraldehyde 3-phosphate. Reaction R01061 (gapA), as in step 6 of module M00001.
6. D-Glyceraldehyde 3-phosphate <=> Glycerone phosphate. Reaction R01015 (tpiA), as in step 5 of module M00001.
7. Glycerone phosphate + D-Glyceraldehyde 3-phosphate <=> D-Fructose 1,6-bisphosphate. Reaction R01068 (fbaA, fbaB), as in step 4 of module M00001.
8. D-Fructose 1,6-bisphosphate => D-Fructose 6-phosphate. D-Fructose 1,6-bisphosphate + H2O <=> D-Fructose 6-phosphate + Orthophosphate (R00762, EC 3.1.3.11). Catalysed by fructose-1,6-bisphosphatase I: fbp (XNC1_0482).

[Pyruvate oxidation, pyruvate => acetyl-CoA (module M00307, complete in this genome)]
1. Pyruvate + Thiamin diphosphate => 2-(alpha-Hydroxyethyl)thiamine diphosphate. Pyruvate + Thiamin diphosphate <=> 2-(alpha-Hydroxyethyl)thiamine diphosphate + CO2 (R00014, EC 1.2.4.1). Catalysed by pyruvate dehydrogenase E1 component: aceE (XNC1_1080).
2. 2-(alpha-Hydroxyethyl)thiamine diphosphate + Enzyme N6-(lipoyl)lysine <=> [Dihydrolipoyllysine-residue acetyltransferase] S-acetyldihydrolipoyllysine + Thiamin diphosphate (R03270, EC 1.2.4.1). Catalysed by pyruvate dehydrogenase E1 component: aceE.
3. [Dihydrolipoyllysine-residue acetyltransferase] S-acetyldihydrolipoyllysine <=> Acetyl-CoA + Enzyme N6-(dihydrolipoyl)lysine. Acetyl-CoA + Enzyme N6-(dihydrolipoyl)lysine <=> CoA + [Dihydrolipoyllysine-residue acetyltransferase] S-acetyldihydrolipoyllysine (R02569, EC 2.3.1.12). Catalysed by pyruvate dehydrogenase E2 component (dihydrolipoyllysine-residue acetyltransferase): aceF (XNC1_1081).
* Alternative to steps 1-3: Pyruvate => Acetyl-CoA. Pyruvate + CoA + NAD+ <=> Acetyl-CoA + CO2 + NADH + H+ (R00209, EC 1.2.1.104). Catalysed by pyruvate dehydrogenase E1 component: aceE; dihydrolipoyl dehydrogenase: lpd (XNC1_1082); pyruvate dehydrogenase E2 component (dihydrolipoyllysine-residue acetyltransferase): aceF.
4. Enzyme N6-(dihydrolipoyl)lysine <=> Enzyme N6-(lipoyl)lysine. Enzyme N6-(dihydrolipoyl)lysine + NAD+ <=> Enzyme N6-(lipoyl)lysine + NADH + H+ (R07618, EC 1.8.1.4). Catalysed by dihydrolipoyl dehydrogenase: lpd.

[Further reactions]
* beta-D-Glucose => beta-D-Glucose 6-phosphate. ATP + beta-D-Glucose <=> ADP + beta-D-Glucose 6-phosphate (R01600, EC 2.7.1.2). Catalysed by glucokinase: glk.
* alpha-D-Glucose 6-phosphate <=> beta-D-Glucose 6-phosphate (R02739, EC 5.1.3.15, 5.3.1.9). Catalysed by glucose-6-phosphate 1-epimerase: XNC1_2511; glucose-6-phosphate isomerase: pgi.
* alpha-D-Glucose 6-phosphate <=> beta-D-Fructose 6-phosphate (R02740, EC 5.3.1.9). Catalysed by glucose-6-phosphate isomerase: pgi.
* Pyruvate <=> Phosphoenolpyruvate. ATP + Pyruvate + H2O <=> AMP + Phosphoenolpyruvate + Orthophosphate (R00199, EC 2.7.9.2). Catalysed by pyruvate, water dikinase: pps (XNC1_1861).
* Acetate => Acetyl-CoA. ATP + Acetate + CoA <=> AMP + Diphosphate + Acetyl-CoA (R00235, EC 6.2.1.1). Catalysed by acetyl-CoA synthetase: acs (XNC1_0052).
* Acetaldehyde <=> Acetate. Acetaldehyde + NAD+ + H2O <=> Acetate + NADH + H+ (R00710, EC 1.2.1.3). Catalysed by aldehyde dehydrogenase (NAD+): aldB (XNC1_0875).
* Ethanol <=> Acetaldehyde. Ethanol + NAD+ <=> Acetaldehyde + NADH + H+ (R00754, EC 1.1.1.1). Catalysed by S-(hydroxymethyl)glutathione dehydrogenase / alcohol dehydrogenase: adhC (XNC1_2054); acetaldehyde dehydrogenase / alcohol dehydrogenase: adhE (XNC1_2481); alcohol dehydrogenase: yiaY (XNC1_1507).
* D-Glucose 1-phosphate <=> alpha-D-Glucose 6-phosphate (R00959, EC 5.4.2.2). Catalysed by phosphoglucomutase: pgm (XNC1_1387).
* D-Glucose => alpha-D-Glucose 6-phosphate. Protein N(pi)-phospho-L-histidine + D-Glucose <=> Protein histidine + alpha-D-Glucose 6-phosphate (R02738, EC 2.7.1.199). Catalysed by sugar PTS system EIIA component: crr (XNC1_3216).
* Salicin => Salicin 6-phosphate. Protein N(pi)-phospho-L-histidine + Salicin <=> Protein histidine + Salicin 6-phosphate (R04394, EC 2.7.1.-). Catalysed by sugar PTS system EIIA component: crr.
* Arbutin => Arbutin 6-phosphate. Protein N(pi)-phospho-L-histidine + Arbutin <=> Protein histidine + Arbutin 6-phosphate (R05132, EC 2.7.1.-). Catalysed by sugar PTS system EIIA component: crr.

[Modules complete in this genome]
* Glycolysis, core module involving three-carbon compounds (M00002)
* Gluconeogenesis, oxaloacetate => fructose-6P (M00003)
* Glycolysis (Embden-Meyerhof pathway), glucose => pyruvate (M00001)
* Pyruvate oxidation, pyruvate => acetyl-CoA (M00307)
